AGORA2 Bacillus cereus subsp cytotoxis NVH 391 98: Vitamin B6 metabolism
Organism: Bacillus cereus subsp cytotoxis NVH 391 98
10 reactions and 10 genes.

1. Erythrose 4-phosphate dehydrogenase (E4PD), EC 1.2.1.72
   D-Erythrose 4-phosphate + Water + Nicotinamide adenine dinucleotide <-> 4-Phospho-D-erythronate + 2 proton + Nicotinamide adenine dinucleotide - reduced  (cytosol)
   Genes: 315749.4.3752.peg

2. Erythronate 4-phosphate (4per) dehydrogenase (PERD), EC 1.1.1.290
   4-Phospho-D-erythronate + Nicotinamide adenine dinucleotide <-> proton + Nicotinamide adenine dinucleotide - reduced + 2-Oxo-3-hydroxy-4-phosphobutanoate  (cytosol)
   Genes: 315749.4.2143_4.peg

3. O-Phospho-4-hydroxy-L-threonine:2-oxoglutarate aminotransferase (OHPBAT), EC 2.6.1.52
   L-glutamate + 2-Oxo-3-hydroxy-4-phosphobutanoate <-> 2-Oxoglutarate + O-Phospho-4-hydroxy-L-threonine  (cytosol)
   Genes: 315749.4.2144.peg

4. 4-Hydroxy-L-threonine synthase (4HTHRS), EC 4.2.3.1
   Water + O-Phospho-4-hydroxy-L-threonine -> 4-Hydroxy-L-threonine + hydrogenphosphate  (cytosol)
   Genes: thrC [BCER98_RS07850] or thrC [WP_012093986.1]

5. Pyridoxine biosynthesis glutamine amidotransferase (PLPS), EC 2.4.2.-
   Glyceraldehyde 3-phosphate + L-glutamine + D-ribulose 5-phosphate(2-) -> L-glutamate + 3 Water + proton + hydrogenphosphate + Pyridoxal 5-phosphate  (cytosol)
   Genes: pdxT [BCER98_RS00080] or pdxS [BCER98_RS00075]

6. Pyridoxamine Kinase (PYDAMK), EC 2.7.1.35
   ATP + Pyridoxamine -> ADP + proton + Pyridoxamine 5-phosphate  (cytosol)
   Genes: thrB [BCER98_RS07855] or thrB [WP_012093987.1]

7. Pyridoxamine 5-Phosphate Oxidase (PYAM5POr), EC 1.4.3.5
   Water + O2 + Pyridoxamine 5-phosphate -> Hydrogen peroxide + Ammonium + Pyridoxal 5-phosphate  (cytosol)
   Genes: BCER98_RS16840

8. Pyridoxal Kinase (PYDXK), EC 2.7.1.35
   ATP + Pyridoxal -> ADP + proton + Pyridoxal 5-phosphate  (cytosol)
   Genes: 315749.4.4000_12.peg or 315749.4.643_12.peg

9. Pyridoxine Kinase (PYDXNK), EC 2.7.1.35
   ATP + Pyridoxine -> ADP + proton + Pyridoxine 5-phosphate  (cytosol)
   Genes: thrB [WP_012093987.1] or thrB [BCER98_RS07855]

10. pyridoxine 5-phosphate oxidase (anaerboic (PDX5PO2), EC 1.4.3.5
   Nicotinamide adenine dinucleotide + Pyridoxine 5-phosphate -> proton + Nicotinamide adenine dinucleotide - reduced + Pyridoxal 5-phosphate  (cytosol)